Path2Models BMID000000141074: Tyrosine metabolism
Organism: Ornithorhynchus anatinus
47 reactions and 23 genes.
The model assigns no subsystems; reactions are grouped by the KEGG pathway of their KEGG reaction, so a group may be only a fragment of its pathway. Arrows are two-way because the pipeline did not curate directions.

reaction | equation | compartment | EC | gene rule | PMID
L-Dopachrome delta7-delta2-isomerase | L-Dopachrome <=> 5,6-dihydroxyindole-2-carboxylate | intracellular | 5.3.3.12 | DCT | -
5,6-Dihydroxyindole-2-carboxylate:oxygen oxidoreductase | 2 H2O + indole-5,6-quinone-2-carboxylate <=> 2 H(+) + 5,6-dihydroxyindole-2-carboxylate + dioxygen | intracellular | 1.14.18.- | TYRP1 | -
4-Hydroxyphenylpyruvate:oxygen oxidoreductase (hydroxylating,decarboxylating) | CO(2) + homogentisate <=> 3-(4-hydroxyphenyl)pyruvate + dioxygen | intracellular | 1.13.11.27 | HPD | -
L-tyrosine:2-oxoglutarate aminotransferase | 2-oxoglutarate + L-tyrosine zwitterion <=> 3-(4-hydroxyphenyl)pyruvate + L-glutamate | intracellular | 2.6.1.1, 2.6.1.5, 2.6.1.57, 2.6.1.9 | TAT or GOT2 or GOT1 | -
3-(4-Hydroxyphenyl)pyruvate keto-enol-isomerase | 3-(4-hydroxyphenyl)pyruvate <=> 3-(4-hydroxyphenyl)pyruvate | intracellular | 5.3.2.1 | MIF | -
L-Tyrosine:oxygen oxidoreductase (deaminating) | H(+) + H2O + dioxygen + L-tyrosine zwitterion <=> H(+) + NH4(+) + 3-(4-hydroxyphenyl)pyruvate + hydrogen peroxide | intracellular | 1.4.3.2 | GOT2 or GOT1 or TAT | -
L-tyrosine:pyruvate aminotransferase | pyruvate + L-tyrosine zwitterion <=> 3-(4-hydroxyphenyl)pyruvate + L-alanine zwitterion | intracellular | 2.6.1.58 | GOT2 or GOT1 or TAT | -
L-Normetanephrine:oxygen oxidoreductase (deaminating) (copper-containing) | H2O + dioxygen + L-Normetanephrine <=> NH4(+) + 3-methoxy-4-hydroxyphenylglycolaldehyde + hydrogen peroxide | intracellular | 1.4.3.4 | LOC100081953 or MAOA | -
3-Methoxy-4-hydroxyphenylglycolaldehyde:NAD+ oxidoreductase | 2 H(+) + NADH(2-) + vanillylmandelate <=> 3-methoxy-4-hydroxyphenylglycolaldehyde + H2O + NAD(+) | intracellular | 1.2.1.3, 1.2.1.5 | LOC100077088 or ALDH1A3 | -
3-Methoxy-4-hydroxyphenylglycolaldehyde:NADP+ oxidoreductase | H(+) + H(+) + vanillylmandelate + NADPH <=> 3-methoxy-4-hydroxyphenylglycolaldehyde + H2O + NADP(+) | intracellular | 1.2.1.5 | LOC100077088 or ALDH1A3 | -
L-Metanephrine:oxygen oxidoreductase (deaminating) (flavin-containing) | H(+) + H2O + dioxygen + Metanephrine <=> H(+) + 3-methoxy-4-hydroxyphenylglycolaldehyde + hydrogen peroxide + methylammonium | intracellular | 1.4.3.4 | LOC100081953 or MAOA | -
4-[(1R)-1-Hydroxy-2-(methylamino)ethyl]-1,2-benzenediol:oxygen oxidoreductase(deaminating)(flavin-containing) | H2O + R-adrenaline + dioxygen <=> 3,4-dihydroxymandelaldehyde + hydrogen peroxide + methylammonium | intracellular | 1.4.3.4 | LOC100081953 or MAOA | -
4-[(1R)-2-Amino-1-hydroxyethyl]-1,2-benzenediol:oxygen oxidoreductase(deaminating)(flavin-containing) | H(+) + H2O + dioxygen + noradrenaline <=> H(+) + NH4(+) + 3,4-dihydroxymandelaldehyde + hydrogen peroxide | intracellular | 1.4.3.4 | LOC100081953 or MAOA | -
3,4-Dihydroxymandelaldehyde:NAD+ oxidoreductase | H(+) + H(+) + NADH(2-) + 3,4-dihydroxymandelate <=> 3,4-dihydroxymandelaldehyde + H2O + NAD(+) | intracellular | 1.2.1.3, 1.2.1.5 | LOC100077088 or ALDH1A3 | -
3,4-Dihydroxymandelaldehyde:NADP+ oxidoreductase | H(+) + H(+) + 3,4-dihydroxymandelate + NADPH <=> 3,4-dihydroxymandelaldehyde + H2O + NADP(+) | intracellular | 1.2.1.5 | LOC100077088 or ALDH1A3 | -
3,4-dihydroxyphenylethyleneglycol:NAD+ oxidoreductase | 3,4-dihydroxyphenylethyleneglycol + NAD(+) <=> H(+) + NADH(2-) + 3,4-dihydroxymandelaldehyde | intracellular | 1.1.1.1 | LOC100088518 | -
3,4-Dihydroxyphenylacetaldehyde:NAD+ oxidoreductase | 2 H(+) + NADH(2-) + (3,4-dihydroxyphenyl)acetate <=> 3,4-dihydroxyphenylacetaldehyde + H2O + NAD(+) | intracellular | 1.2.1.29, 1.2.1.3, 1.2.1.5 | LOC100077088 or ALDH1A3 | -
3,4-Dihydroxyphenylacetaldehyde:NADP+ oxidoreductase | H(+) + H(+) + NADPH + (3,4-dihydroxyphenyl)acetate <=> 3,4-dihydroxyphenylacetaldehyde + H2O + NADP(+) | intracellular | 1.2.1.5 | LOC100077088 or ALDH1A3 | -
4-(2-Aminoethyl)-1,2-benzenediol:oxygen oxidoreductase(deaminating)(flavin-containing) | H2O + dopamine + dioxygen <=> 3,4-dihydroxyphenylacetaldehyde + NH4(+) + hydrogen peroxide | intracellular | 1.4.3.21, 1.4.3.4, 1.4.3.6, 1.4.9.2 | LOC100081953 or MAOA | -
3-Methoxytyramine:oxygen oxidoreductase (deaminating) (copper-containing) | H2O + 3-methoxytyramine + dioxygen <=> NH4(+) + hydrogen peroxide + (4-hydroxy-3-methoxyphenyl)acetaldehyde | intracellular | 1.4.3.4 | LOC100081953 or MAOA | -
3-Methoxy-4-hydroxyphenylacetaldehyde:NAD+ oxidoreductase | H2O + (4-hydroxy-3-methoxyphenyl)acetaldehyde + NAD(+) <=> H(+) + H(+) + NADH(2-) + homovanillate | intracellular | 1.2.1.5 | LOC100077088 or ALDH1A3 | -
S-Adenosyl-L-methionine:catechol O-methyltransferase | H(+) + S-adenosyl-L-homocysteine + homovanillate <=> S-adenosyl-L-methionine + (3,4-dihydroxyphenyl)acetate | intracellular | 2.1.1.6 | LOC100092373 | -
S-Adenosyl-L-methionine:catechol O-methyltransferase | 2 H(+) + S-adenosyl-L-homocysteine + L-Normetanephrine <=> H(+) + S-adenosyl-L-methionine + noradrenaline | intracellular | 2.1.1.6 | LOC100092373 | -
S-Adenosyl-L-methionine:catechol O-methyltransferase | 2 H(+) + S-adenosyl-L-homocysteine + Metanephrine <=> H(+) + S-adenosyl-L-methionine + R-adrenaline | intracellular | 2.1.1.6 | LOC100092373 | -
S-Adenosyl-L-methionine:phenylethanolamine N-methyltransferase | H(+) + S-adenosyl-L-homocysteine + R-adrenaline <=> S-adenosyl-L-methionine + noradrenaline | intracellular | 2.1.1.28 | PNMT | -
S-Adenosyl-L-methionine:catechol O-methyltransferase | 2 H(+) + S-adenosyl-L-homocysteine + vanillylmandelate <=> H(+) + S-adenosyl-L-methionine + 3,4-dihydroxymandelate | intracellular | 2.1.1.6 | LOC100092373 | -
S-Adenosyl-L-methionine:catechol O-methyltransferase | H(+) + S-adenosyl-L-homocysteine + 3-methoxy-4-hydroxyphenylglycol <=> S-adenosyl-L-methionine + 3,4-dihydroxyphenylethyleneglycol | intracellular | 2.1.1.6 | LOC100092373 | -
S-Adenosyl-L-methionine:catechol O-methyltransferase | H(+) + S-adenosyl-L-homocysteine + 3-methoxytyramine <=> S-adenosyl-L-methionine + dopamine | intracellular | 2.1.1.6 | LOC100092373 | -
R03943 | H(+) + S-adenosyl-L-homocysteine + Hordenine <=> S-adenosyl-L-methionine + N-methyltyraminium | intracellular | 2.1.1.- | METTL6 or HEMK1 | -
3,4-dihydroxyphenetylamine,ascorbate:oxygen oxidoreductase (beta-hydroxylating) | H(+) + H2O + L-dehydroascorbate + noradrenaline <=> ascorbate + dopamine + dioxygen | intracellular | 1.14.17.1 | DBH | -
3,4-Dihydroxy-L-phenylalanine carboxy-lyase | H(+) + L-dopa zwitterion <=> CO(2) + dopamine | intracellular | 4.1.1.25, 4.1.1.28 | DDC | -
L-tyrosine carboxy-lyase (tyramine-forming) | H(+) + L-tyrosine zwitterion <=> CO(2) + tyramine | intracellular | 4.1.1.25, 4.1.1.28 | DDC | -
Tyramine:oxygen oxidoreductase(deaminating)(flavin-containing) | H2O + dioxygen + tyramine <=> NH4(+) + hydrogen peroxide + (4-hydroxyphenyl)acetaldehyde | intracellular | 1.4.3.21, 1.4.3.22, 1.4.3.4, 1.4.3.6, 1.4.9.2 | LOC100081953 or MAOA | -
4-Hydroxyphenylacetaldehyde:NAD+ oxidoreductase | H2O + (4-hydroxyphenyl)acetaldehyde + NAD(+) <=> 2 H(+) + NADH(2-) + 4-hydroxyphenylacetate | intracellular | 1.2.1.29, 1.2.1.5, 1.2.1.53 | LOC100077088 or ALDH1A3 | -
4-Hydroxyphenylacetaldehyde:NADP+ oxidoreductase | H2O + (4-hydroxyphenyl)acetaldehyde + NADP(+) <=> H(+) + H(+) + 4-hydroxyphenylacetate + NADPH | intracellular | 1.2.1.5 | LOC100077088 or ALDH1A3 | -
Homogentisate:oxygen 1,2-oxidoreductase (decyclizing) | H(+) + 4-maleylacetoacetate <=> homogentisate + dioxygen | intracellular | 1.13.11.5 | LOC100086427 | -
5,6-dihydroxyindole:oxygen oxidoreductase | 2 H2O + 2 indole-5,6-quinone <=> 2 5,6-dihydroxyindole + dioxygen | intracellular | 1.14.18.1 | TYR | -
L-Tyrosine,L-dopa:oxygen oxidoreductase | L-dopa zwitterion + dioxygen + L-tyrosine zwitterion <=> L-dopaquinone zwitterion + H2O + L-dopa zwitterion | intracellular | 1.10.3.1, 1.14.18.1 | TYR | -
1,2-Benzenediol:oxygen oxidoreductase | dioxygen + 2 L-tyrosine zwitterion <=> 2 L-dopa zwitterion | intracellular | 1.10.3.1, 1.14.18.1 | TYR | -
L-Tyrosine,tetrahydrobiopterin:oxygen oxidoreductase (3-hydroxylating) | 5,6,7,8-tetrahydrobiopterin + dioxygen + L-tyrosine zwitterion <=> H2O + D-erythro-7,8-dihydrobiopterin + L-dopa zwitterion | intracellular | 1.14.16.2 | TYR | -
3-Methoxy-4-hydroxyphenylacetaldehyde:NADP+ oxidoreductase | H2O + (4-hydroxy-3-methoxyphenyl)acetaldehyde + NADP(+) <=> H(+) + H(+) + homovanillate + NADPH | intracellular | 1.2.1.5 | LOC100077088 or ALDH1A3 | -
R03973 | 2 H(+) + iodide + 3,5-diiodo-L-tyrosinate(1-) <=> 3-iodo-L-tyrosine + diiodine | intracellular | 1.11.1.8 | TPO | -
R03953 | H(+) + hydrogen peroxide + 3,5-diiodo-L-tyrosinate(1-) + 3-iodo-L-tyrosine <=> 3,3',5-triiodo-L-thyronine + 2-aminoacrylic acid + 2 H2O | intracellular | 1.11.1.8 | TPO | -
R03208 | 2 H(+) + hydrogen peroxide + 2 3,5-diiodo-L-tyrosinate(1-) <=> 2-aminoacrylic acid + 2 H2O + thyroxine | intracellular | 1.11.1.8 | TPO | -
R03539 | H(+) + iodide + 3-iodo-L-tyrosine <=> L-tyrosine zwitterion + diiodine | intracellular | 1.11.1.7, 1.11.1.8 | TPO | -
4-Maleylacetoacetate cis-trans-isomerase | 4-maleylacetoacetate <=> 4-fumarylacetoacetate(2-) | intracellular | 5.2.1.2 | GSTZ1 | -
4-fumarylacetoacetate fumarylhydrolase | H2O + 4-fumarylacetoacetate(2-) <=> H(+) + acetoacetate + fumarate(2-) | intracellular | 3.7.1.2 | FAH | -